Pathway: Cysteine and methionine metabolism - Roseateles sp. DAIF2
KEGG pathway kia00270
Organism: Roseateles sp. DAIF2 (Prokaryotes > Bacteria > Betaproteobacteria > Roseateles)
The steps and any description are KEGG's general ones. This genome's genes are matched to them by orthology.
Class: Metabolism > Amino acid metabolism

[Cysteine biosynthesis, serine => cysteine (module M00021, complete in this genome)]
1. L-Serine <=> O-Acetyl-L-serine. L-Serine + Acetyl-CoA <=> O-Acetyl-L-serine + CoA (R00586, EC 2.3.1.30). Catalysed by serine O-acetyltransferase: G8A07_13830, cysE (G8A07_16245).
2. O-Acetyl-L-serine + Hydrogen sulfide => L-Cysteine. O-Acetyl-L-serine + Hydrogen sulfide <=> L-Cysteine + Acetate (R00897, EC 2.5.1.47). Catalysed by cysteine synthase: cysK (G8A07_22120).

[Cysteine biosynthesis, homocysteine + serine => cysteine (module M00338, complete in this genome)]
1. L-Serine + L-Homocysteine => L-Cystathionine. L-Serine + L-Homocysteine <=> L-Cystathionine + H2O (R01290, EC 4.2.1.22). Catalysed by cystathionine beta-synthase: G8A07_04350.
2. L-Cystathionine <=> L-Cysteine. L-Cystathionine + H2O <=> L-Cysteine + Ammonia + 2-Oxobutanoate (R01001, EC 4.4.1.1). Catalysed by cystathionine gamma-lyase: G8A07_04355.

[Methionine biosynthesis, aspartate => homoserine => methionine (module M00017, partly present)]
1. L-Aspartate => 4-Phospho-L-aspartate. ATP + L-Aspartate <=> ADP + 4-Phospho-L-aspartate (R00480, EC 2.7.2.4). Catalysed by aspartate kinase: G8A07_10545.
2. 4-Phospho-L-aspartate => L-Aspartate 4-semialdehyde. L-Aspartate 4-semialdehyde + Orthophosphate + NADP+ <=> 4-Phospho-L-aspartate + NADPH + H+ (R02291, EC 1.2.1.11). Catalysed by aspartate-semialdehyde dehydrogenase: asd (G8A07_13185).
3. L-Aspartate 4-semialdehyde <=> L-Homoserine. L-Homoserine + NAD+ <=> L-Aspartate 4-semialdehyde + NADH + H+ (R01773, EC 1.1.1.3). Catalysed by homoserine dehydrogenase: G8A07_17855. Alternatively: L-Homoserine + NADP+ <=> L-Aspartate 4-semialdehyde + NADPH + H+ (R01775, EC 1.1.1.3). Catalysed by homoserine dehydrogenase: G8A07_17855.
4. L-Homoserine <=> O-Succinyl-L-homoserine. Succinyl-CoA + L-Homoserine <=> CoA + O-Succinyl-L-homoserine (R01777, EC 2.3.1.46). Catalysed by homoserine O-acetyltransferase/O-succinyltransferase: G8A07_24970.
5. O-Succinyl-L-homoserine => L-Cystathionine. Reaction R03260. No gene is listed for this step.
6. From the product of step 3: L-Homoserine => O-Phospho-L-homoserine. Reaction R01771. No gene is listed for this step.
7. O-Phospho-L-homoserine => L-Cystathionine. Reaction R13363. No gene is listed for this step.
8. L-Cystathionine => L-Homocysteine. L-Cystathionine + H2O <=> L-Homocysteine + Ammonia + Pyruvate (R01286, EC 4.4.1.13). Catalysed by cysteine-S-conjugate beta-lyase: G8A07_10140.
9. L-Homocysteine => L-Methionine. 5-Methyltetrahydrofolate + L-Homocysteine <=> Tetrahydrofolate + L-Methionine (R00946, EC 2.1.1.13). Catalysed by 5-methyltetrahydrofolate--homocysteine methyltransferase: metH (G8A07_02720), G8A07_02700. Alternatively: 5-Methyltetrahydropteroyltri-L-glutamate + L-Homocysteine <=> Tetrahydropteroyltri-L-glutamate + L-Methionine (R04405, EC 2.1.1.14). Catalysed by 5-methyltetrahydropteroyltriglutamate--homocysteine methyltransferase: G8A07_14300.

[Methionine degradation (module M00035, partly present)]
1. L-Methionine => S-Adenosyl-L-methionine. Orthophosphate + Diphosphate + S-Adenosyl-L-methionine <=> ATP + L-Methionine + H2O (R00177, EC 2.5.1.6). Catalysed by S-adenosylmethionine synthetase: G8A07_04930.
2. S-Adenosyl-L-methionine => S-Adenosyl-L-homocysteine. Reaction R04858. No gene is listed for this step.
3. S-Adenosyl-L-homocysteine => L-Homocysteine. S-Adenosyl-L-homocysteine + H2O <=> Adenosine + L-Homocysteine (R00192, EC 3.13.2.1). Catalysed by adenosylhomocysteinase: G8A07_04865.
4. L-Serine + L-Homocysteine => L-Cystathionine. Reaction R01290 (G8A07_04350), as in step 1 of module M00338.

[Further reactions]
S-Adenosylmethioninamine => 5'-Methylthioadenosine. S-Adenosylmethioninamine + Putrescine <=> 5'-Methylthioadenosine + Spermidine (R01920, EC 2.5.1.16). Catalysed by spermidine synthase: G8A07_17825.
5'-Methylthioadenosine => S-Methyl-5-thio-D-ribose 1-phosphate. 5'-Methylthioadenosine + Orthophosphate <=> Adenine + S-Methyl-5-thio-D-ribose 1-phosphate (R01402, EC 2.4.2.28). Catalysed by purine-nucleoside/S-methyl-5'-thioadenosine phosphorylase / adenosine deaminase: pgeF (G8A07_07920).
2-Hydroxy-3-keto-5-methylthiopentenyl-1-phosphate => 1,2-Dihydroxy-5-(methylthio)pent-1-en-3-one. 2-Hydroxy-3-keto-5-methylthiopentenyl-1-phosphate + H2O <=> 1,2-Dihydroxy-5-(methylthio)pent-1-en-3-one + Orthophosphate (R07394, EC 3.1.3.87). Catalysed by 2-hydroxy-3-keto-5-methylthiopentenyl-1-phosphate phosphatase: G8A07_23575.
4-Methylthio-2-oxobutanoic acid => L-Methionine. 4-Methylthio-2-oxobutanoic acid + L-Glutamate <=> L-Methionine + 2-Oxoglutarate (R07396, EC 2.6.1.57). Catalysed by aromatic-amino-acid transaminase: G8A07_01785, G8A07_16135.
Methanethiol => L-Methionine. O-Acetyl-L-homoserine + Methanethiol <=> L-Methionine + Acetate (R00651, EC 2.5.1.49). Catalysed by O-acetylhomoserine (thiol)-lyase: G8A07_15895, G8A07_18610, G8A07_27340.
5'-Methylthioadenosine => 5'-S-Methyl-5'-thioinosine. 5'-Methylthioadenosine + H2O <=> 5'-S-Methyl-5'-thioinosine + Ammonia (R09660, EC 3.5.4.31). Catalysed by 5-methylthioadenosine/S-adenosylhomocysteine deaminase: G8A07_12935.
S-Adenosyl-L-methionine => N-Acyl-L-homoserine lactone + 5'-Methylthioadenosine. Acyl-[acyl-carrier protein] + S-Adenosyl-L-methionine <=> Acyl-carrier protein + 5'-Methylthioadenosine + N-Acyl-L-homoserine lactone (R08940, EC 2.3.1.184). Catalysed by acyl homoserine lactone synthase: G8A07_12260.
S-Inosyl-L-homocysteine => S-Adenosyl-L-homocysteine. S-Adenosyl-L-homocysteine + H2O <=> S-Inosyl-L-homocysteine + Ammonia (R00193, EC 3.5.4.28). Catalysed by 5-methylthioadenosine/S-adenosylhomocysteine deaminase: G8A07_12935.
L-Homoserine => O-Acetyl-L-homoserine. Acetyl-CoA + L-Homoserine <=> CoA + O-Acetyl-L-homoserine (R01776, EC 2.3.1.31). Catalysed by homoserine O-acetyltransferase/O-succinyltransferase: G8A07_24970.
O-Acetyl-L-homoserine => L-Homocysteine. O-Acetyl-L-homoserine + Hydrogen sulfide <=> L-Homocysteine + Acetate (R01287, EC 2.5.1.49). Catalysed by O-acetylhomoserine (thiol)-lyase: G8A07_15895, G8A07_18610, G8A07_27340.
O-Acetyl-L-homoserine => L-Homocysteine. O-Acetyl-L-homoserine + Thiosulfate + Thioredoxin + H+ <=> L-Homocysteine + Sulfite + Thioredoxin disulfide + Acetate (R02026). Catalysed by O-acetylhomoserine (thiol)-lyase: G8A07_15895, G8A07_18610, G8A07_27340.
2-Oxobutanoate <=> (S)-2-Aminobutanoate. (S)-2-Aminobutanoate + 2-Oxoglutarate <=> 2-Oxobutanoate + L-Glutamate (R10991, EC 2.6.1.42). Catalysed by branched-chain amino acid aminotransferase: G8A07_01650.
(S)-2-Aminobutanoate => gamma-L-Glutamyl-L-2-aminobutyrate. ATP + L-Glutamate + (S)-2-Aminobutanoate <=> ADP + Orthophosphate + gamma-L-Glutamyl-L-2-aminobutyrate (R10993, EC 6.3.2.2). Catalysed by glutamate---cysteine ligase: gshA (G8A07_02795), gshA (G8A07_26715).
gamma-L-Glutamyl-L-2-aminobutyrate => Ophthalmate. ATP + gamma-L-Glutamyl-L-2-aminobutyrate + Glycine <=> ADP + Orthophosphate + Ophthalmate (R10994, EC 6.3.2.3). Catalysed by glutathione synthase: gshB (G8A07_02880).
O-Succinyl-L-homoserine => L-Homocysteine. O-Succinyl-L-homoserine + Hydrogen sulfide <=> L-Homocysteine + Succinate (R01288, EC 2.5.1.-). Catalysed by O-succinylhomoserine sulfhydrylase: G8A07_13240.
L-Cysteine <=> Pyruvate. L-Cysteine + H2O <=> Hydrogen sulfide + Pyruvate + Ammonia (R00782, EC 4.4.1.1, 4.4.1.13). Catalysed by cystathionine gamma-lyase: G8A07_04355; cysteine-S-conjugate beta-lyase: G8A07_10140.
Mercaptopyruvate => Pyruvate. Mercaptopyruvate + Thioredoxin <=> Hydrogen sulfide + Pyruvate + Thioredoxin disulfide (R03105, EC 2.8.1.2). Catalysed by thiosulfate/3-mercaptopyruvate sulfurtransferase: G8A07_08610, G8A07_18430, G8A07_21595.
L-Cystine => Thiocysteine. L-Cystine + H2O <=> Pyruvate + Ammonia + Thiocysteine (R02408, EC 4.4.1.1, 4.4.1.13). Catalysed by cystathionine gamma-lyase: G8A07_04355; cysteine-S-conjugate beta-lyase: G8A07_10140.
L-Serine => Dehydroalanine. L-Serine <=> Dehydroalanine + H2O (R00590, EC 4.3.1.17). Catalysed by L-serine dehydratase: G8A07_15825; L-serine/L-threonine ammonia-lyase: G8A07_05360.
3-Phosphonooxypyruvate <=> 3-Phospho-D-glycerate. 3-Phospho-D-glycerate + NAD+ <=> 3-Phosphonooxypyruvate + NADH + H+ (R01513, EC 1.1.1.95). Catalysed by D-3-phosphoglycerate dehydrogenase / 2-oxoglutarate reductase: G8A07_11270, G8A07_13020.
O-Phospho-L-serine => L-Cysteine. O-Phospho-L-serine + Hydrogen sulfide <=> L-Cysteine + Orthophosphate (R07274, EC 2.5.1.47). Catalysed by cysteine synthase: cysK.
O-Acetyl-L-serine => S-Sulfo-L-cysteine. O-Acetyl-L-serine + Thiosulfate <=> S-Sulfo-L-cysteine + Acetate (R03132, EC 2.5.1.144). Catalysed by S-sulfo-L-cysteine synthase (O-acetyl-L-serine-dependent): cysM (G8A07_11255).
(2R)-3-Sulfolactate <=> 3-Sulfopyruvate. (2R)-3-Sulfolactate + NAD+ <=> 3-Sulfopyruvate + NADH + H+ (R07136, EC 1.1.1.37). Catalysed by malate dehydrogenase: G8A07_12880.

[Modules complete in this genome]
Cysteine biosynthesis, serine => cysteine (M00021)
Cysteine biosynthesis, homocysteine + serine => cysteine (M00338)
